Pathway: Arginine biosynthesis - Dickeya dadantii 3937
KEGG pathway ddd00220
Organism: Dickeya dadantii 3937 (Prokaryotes > Bacteria > Enterobacteria > Dickeya)
Genes are placed on KEGG's reference pathway by orthology. The organism may not use every step.
Class: Metabolism > Amino acid metabolism

Ornithine biosynthesis, glutamate => ornithine (module M00028, complete in this genome)
(1) L-Glutamate => N-Acetyl-L-glutamate. Acetyl-CoA + L-Glutamate <=> CoA + N-Acetyl-L-glutamate (R00259, EC 2.3.1.1). Catalysed by amino-acid N-acetyltransferase: argA (Dda3937_00857).
(2) N-Acetyl-L-glutamate => N-Acetyl-L-glutamate 5-phosphate. ATP + N-Acetyl-L-glutamate <=> ADP + N-Acetyl-L-glutamate 5-phosphate (R02649, EC 2.7.2.8). Catalysed by acetylglutamate kinase: argB (Dda3937_02060).
(3) N-Acetyl-L-glutamate 5-phosphate => N-Acetyl-L-glutamate 5-semialdehyde. N-Acetyl-L-glutamate 5-semialdehyde + Orthophosphate + NADP+ <=> N-Acetyl-L-glutamate 5-phosphate + NADPH + H+ (R03443, EC 1.2.1.38). Catalysed by N-acetyl-gamma-glutamyl-phosphate reductase: argC (Dda3937_02059).
(4) N-Acetyl-L-glutamate 5-semialdehyde => N-Acetylornithine. N-Acetylornithine + 2-Oxoglutarate <=> N-Acetyl-L-glutamate 5-semialdehyde + L-Glutamate (R02283, EC 2.6.1.11). Catalysed by acetylornithine/N-succinyldiaminopimelate aminotransferase: argD (Dda3937_00547).
(5) N-Acetylornithine => L-Ornithine. N-Acetylornithine + H2O <=> Acetate + L-Ornithine (R00669, EC 3.5.1.16). Catalysed by acetylornithine deacetylase: Dda3937_03188, argE (Dda3937_02058).

Arginine biosynthesis, ornithine => arginine (module M00844, complete in this genome)
(1) Carbamoyl phosphate + L-Ornithine => L-Citrulline. Carbamoyl phosphate + L-Ornithine <=> Orthophosphate + L-Citrulline (R01398, EC 2.1.3.3). Catalysed by ornithine carbamoyltransferase: argI (Dda3937_01287).
(2) L-Citrulline + L-Aspartate => N-(L-Arginino)succinate. ATP + L-Citrulline + L-Aspartate <=> AMP + Diphosphate + N-(L-Arginino)succinate (R01954, EC 6.3.4.5). Catalysed by argininosuccinate synthase: argG (Dda3937_00977).
(3) N-(L-Arginino)succinate => L-Arginine + Fumarate. N-(L-Arginino)succinate <=> Fumarate + L-Arginine (R01086, EC 4.3.2.1). Catalysed by argininosuccinate lyase: argH (Dda3937_04707).

Ornithine-ammonia cycle (module M00978, partly present)
(1) Ammonia => L-Glutamine. ATP + L-Glutamate + Ammonia <=> ADP + Orthophosphate + L-Glutamine (R00253, EC 6.3.1.2). Catalysed by glutamine synthetase: glnA (Dda3937_01118).
(2) L-Glutamine => Carbamoyl phosphate. 2 ATP + L-Glutamine + HCO3- + H2O <=> 2 ADP + Orthophosphate + L-Glutamate + Carbamoyl phosphate (R00575, EC 6.3.5.5). Catalysed by carbamoyl-phosphate synthase large subunit: carB (Dda3937_01389); carbamoyl-phosphate synthase small subunit: carA (Dda3937_01390).
(3) Carbamoyl phosphate => L-Citrulline. Reaction R01398 (argI), as in step 1 of module M00844.
(4) L-Citrulline => N-(L-Arginino)succinate. Reaction R01954 (argG), as in step 2 of module M00844.
(5) N-(L-Arginino)succinate => L-Arginine. Reaction R01086 (argH), as in step 3 of module M00844.
(6) L-Arginine => CO2 + Ammonia. Reaction R13308. No gene is listed for this step.

Further reactions
N-Acetyl-L-citrulline => L-Citrulline. N-Acetyl-L-citrulline + H2O <=> Acetate + L-Citrulline (R09107, EC 3.5.1.16). Catalysed by acetylornithine deacetylase: Dda3937_03188, argE.
L-Glutamine => Ammonia. L-Glutamine + H2O <=> L-Glutamate + Ammonia (R00256, EC 6.3.5.5). Catalysed by carbamoyl-phosphate synthase large subunit: carB; carbamoyl-phosphate synthase small subunit: carA.
Urea <=> Urea-1-carboxylate. ATP + Urea + HCO3- <=> ADP + Orthophosphate + Urea-1-carboxylate (R00774, EC 6.3.4.6). Catalysed by urea/guanidine carboxylase: Dda3937_01002, Dda3937_02462.
Urea-1-carboxylate => CO2. Urea-1-carboxylate + H2O <=> 2 CO2 + 2 Ammonia (R00005, EC 3.5.1.54). Catalysed by allophanate hydrolase: Dda3937_00903.
2-Oxoglutarate => L-Glutamate. L-Alanine + 2-Oxoglutarate <=> Pyruvate + L-Glutamate (R00258, EC 2.6.1.2). Catalysed by alanine-synthesizing transaminase: yfbQ (Dda3937_04027).
2-Oxoglutarate => L-Glutamate. L-Aspartate + 2-Oxoglutarate <=> Oxaloacetate + L-Glutamate (R00355, EC 2.6.1.1). Catalysed by aspartate aminotransferase: aatA (Dda3937_00649); aspartate aminotransferase: aspC (Dda3937_03656).

Compounds on the reference map, across all species
CO2; Ammonia; L-Glutamate; 2-Oxoglutarate; L-Aspartate; L-Arginine; L-Glutamine; L-Ornithine; Urea; Fumarate; Carbamoyl phosphate; L-Citrulline; N-Acetylornithine; N-Acetyl-L-glutamate; Urea-1-carboxylate; N-Acetyl-L-glutamate 5-semialdehyde; N-(L-Arginino)succinate; N-Acetyl-L-glutamate 5-phosphate; N-Acetyl-L-citrulline; LysW-L-glutamate; LysW-L-glutamyl 5-phosphate; LysW-L-glutamate 5-semialdehyde; LysW-L-ornithine

Modules complete in this genome
Ornithine biosynthesis, glutamate => ornithine (M00028)
Arginine biosynthesis, ornithine => arginine (M00844)

Related pathways
Citrate cycle (TCA cycle); Pyrimidine metabolism; Alanine, aspartate and glutamate metabolism; Arginine and proline metabolism; D-Amino acid metabolism; Nitrogen metabolism
